Tricarboxylic acid cycle in Catellatospora citrea

Class: Carbohydrate metabolism. Proteins placed by automatic annotation (unreviewed entries).

Sub-pathway: (S)-malate from fumarate
Step 1 of 1: fumarate hydratase (EC 4.2.1.2). Genes: fumC (Cci01nite_67730, A0A8J3KUU3)
  (S)-malate = fumarate + H2O [RHEA:12460]

Sub-pathway: isocitrate from oxaloacetate
Step 1 of 2: citrate synthase (unknown stereospecificity) (EC 2.3.3.16); citrate (Si)-synthase (EC 2.3.3.1). Genes: gltA (Cci01nite_44520, A0A8J3P0F0)
  oxaloacetate + acetyl-CoA + H2O = citrate + CoA + H(+) [RHEA:16845]
Step 2 of 2: aconitate hydratase (EC 4.2.1.3). Genes: Cci01nite_01600 (A0A8J3NWN1)
  citrate = D-threo-isocitrate [RHEA:10336]

Sub-pathway: succinyl-CoA from 2-oxoglutarate (dehydrogenase route)
Step 1 of 1: dihydrolipoyllysine-residue succinyltransferase (EC 2.3.1.61); oxoglutarate dehydrogenase (succinyl-transferring) (EC 1.2.4.2). Genes: kgd (Cci01nite_72660, A0A8J3KLE3)
  N(6)-[(R)-dihydrolipoyl]-L-lysyl-[protein] + succinyl-CoA = N(6)-[(R)-S(8)-succinyldihydrolipoyl]-L-lysyl-[protein] + CoA [RHEA:15213]
  N(6)-[(R)-lipoyl]-L-lysyl-[protein] + 2-oxoglutarate + H(+) = N(6)-[(R)-S(8)-succinyldihydrolipoyl]-L-lysyl-[protein] + CO2 [RHEA:12188]

Sub-pathway: succinate from succinyl-CoA (ligase route)
Step 1 of 1: succinate--CoA ligase (ADP-forming) (EC 6.2.1.5); succinate--CoA ligase (GDP-forming) (EC 6.2.1.4). Genes: sucD (Cci01nite_74180, A0A8J3KW40), sucC1 (Cci01nite_74190, A0A8J3P352)
  succinate + ATP + CoA = succinyl-CoA + ADP + phosphate [RHEA:17661]
  GTP + succinate + CoA = succinyl-CoA + GDP + phosphate [RHEA:22120]

Not placed at a step:
Other members. Genes: Cci01nite_46700 (A0A8J3KAC5)
